ACE2: predicted functional interactions
Reactome functional interaction network. Organism: Homo sapiens.

ACE2 has a predicted functional interaction (classifier score) with AGTR1 (0.91), CLEC4M (0.89).